Organism: Desulfoscipio gibsoniae DSM 7213, genome GCF_000233715.2 (Clostridia); 20 of 24 orthologous groups of one pathway present.

- CysG, Uroporphyrinogen-III C-methyltransferase (COG0007; EC 2.1.1.107): DESGI_RS09870 (WP_006521935.1, 510 aa)
- CobF, Precorrin-2 methylase (COG2243; EC 2.1.1.130): DESGI_RS09635 (WP_006524561.1, 237 aa)
- CobJ, Precorrin-3B methylase (COG1010; EC 2.1.1.131): DESGI_RS09620 (WP_041284840.1, 241 aa)
- CobM, Precorrin-4 methylase (COG2875; EC 2.1.1.133;EC 2.1.1.271): DESGI_RS09630 (WP_006524560.1, 251 aa)
- CobK, Precorrin-6x reductase (COG2099; EC 1.3.1.54): DESGI_RS09615 (WP_006524557.1, 257 aa), DESGI_RS11390 (WP_006523047.1, 256 aa)
- CobL, Precorrin-6B methylase 1 (COG2241; EC 2.1.1.132): DESGI_RS09645 (WP_006524563.1, 210 aa)
- CobL, Precorrin-6B methylase 2 (COG2242; EC 2.1.1.132): DESGI_RS09640 (WP_006524562.1, 198 aa)
- CobH, Precorrin-8X methylmutase CbiC/CobH (COG2082; EC 5.4.99.61): DESGI_RS09605 (WP_006524555.1, 205 aa)
- CobB, Cobyrinic acid a,c-diamide synthase (COG1797; EC 6.3.5.9;EC6.3.5.11): DESGI_RS09010 (WP_006522522.1, 463 aa), DESGI_RS22095 (WP_006522282.1, 473 aa)
- CobN, Cobalamin biosynthesis protein CobN, Mg-chelatase (COG1429; EC 6.6.1.2): DESGI_RS03880 (WP_006521021.1, 1579 aa)
- BtuR, ATP:corrinoid adenosyltransferase (COG2109; EC 2.5.1.17): DESGI_RS00460 (WP_006523172.1, 181 aa), DESGI_RS09080 (WP_006522536.1, 179 aa)
- CobQ, Cobyric acid synthase (COG1492; EC 6.3.5.10): DESGI_RS09000 (WP_006522520.1, 510 aa)
- CbiB, Cobalamin biosynthesis protein CobD/CbiB (COG1270; EC 6.3.1.10): DESGI_RS09005 (WP_157872758.1, 324 aa)
- CobU, Adenosyl cobinamide kinase/adenosyl cobinamide phosphate guanylyltransferase (COG2087; EC 2.7.7.62;EC 2.7.1.156): DESGI_RS08995 (WP_006522519.1, 195 aa)
- CobS, Cobalamin synthase CobS (adenosylcobinamide-GDP ribazoletransferase) (COG0368; EC 2.7.8.26): DESGI_RS09015 (WP_006522523.1, 255 aa), DESGI_RS20220 (WP_006521444.1, 247 aa)
- CbiK, Cobalamin biosynthesis protein CbiK, Co2+ chelatase (COG4822; EC 4.99.1.3): DESGI_RS03265 (WP_006520892.1, 312 aa)
- SirB, Sirohydrochlorin ferrochelatase (COG2138; EC 4.99.1.3): DESGI_RS09610 (WP_006524556.1, 123 aa)
- CbiG, Cobalt-precorrin 5A hydrolase (COG2073; EC 3.7.1.12): DESGI_RS09625 (WP_006524559.1, 355 aa)
- CbiD, Cobalt-precorrin-5B methyltransferase (COG1903; EC 2.1.1.195): DESGI_RS09650 (WP_006524564.1, 369 aa)
- CobT, NaMN:DMB phosphoribosyltransferase (COG2038; EC 2.4.2.21): DESGI_RS06880 (WP_006522743.1, 357 aa), DESGI_RS20215 (WP_006521445.1, 363 aa)
Not found in this genome: CobT2 (COG4547), PduO (COG2096), CobY (COG2266), CbiZ (COG1865)

Pathway or system: Cobalamine/B12 biosynthesis.
